Organism: Leptospira biflexa strain Patoc 1 Ames, genome GCF_000017605.1 (Spirochaetota); 5 of 9 orthologous groups of one pathway present.

- FolE, GTP cyclohydrolase I (COG0302; EC 3.5.4.16): LBF_RS16940 (WP_012390367.1, 183 aa)
  GTP + H2O = 7,8-dihydroneopterin 3'-triphosphate + formate + H(+)
- FolK, 7,8-dihydro-6-hydroxymethylpterin-pyrophosphokinase (COG0801; EC 2.7.6.3): LBF_RS01330 (WP_012387302.1, 157 aa)
  6-hydroxymethyl-7,8-dihydropterin + ATP = (7,8-dihydropterin-6-yl)methyl diphosphate + AMP + H(+)
- FolP, Dihydropteroate synthase (COG0294; EC 2.5.1.15): LBF_RS15895 (WP_012390160.1, 271 aa)
  (7,8-dihydropterin-6-yl)methyl diphosphate + 4-aminobenzoate = 7,8-dihydropteroate + diphosphate
- FolC, Folylpolyglutamate synthase/Dihydrofolate synthase (COG0285; EC 6.3.2.12;EC 6.3.2.17): LBF_RS04110 (WP_012387847.1, 404 aa)
  7,8-dihydropteroate + L-glutamate + ATP = 7,8-dihydrofolate + ADP + phosphate + H(+); (6S)-5,6,7,8-tetrahydrofolyl-(gamma-L-Glu)(n) + L-glutamate + ATP = (6S)-5,6,7,8-tetrahydrofolyl-(gamma-L-Glu)(n+1) + ADP + phosphate + H(+)
- FolA, Dihydrofolate reductase (COG0262; EC 1.5.1.3): LBF_RS00610 (WP_012387157.1, 187 aa), LBF_RS01995 (WP_012387437.1, 187 aa), LBF_RS05955 (WP_012388209.1, 187 aa), LBF_RS06075 (WP_012388234.1, 184 aa), LBF_RS18670 (WP_012476797.1, 178 aa)
  (6S)-5,6,7,8-tetrahydrofolate + NADP(+) = 7,8-dihydrofolate + NADPH + H(+)
Not found in this genome: FolE2 (COG1469), NIF3 (COG0327), PhoA (COG1785), FolB (COG1539)

Pathway or system: Folate biosynthesis.
